# Bacterial secretion system - Thermobispora bispora
KEGG pathway tbi03070
Organism: Thermobispora bispora (Prokaryotes > Bacteria > Actinomycetota > Thermobispora)
The steps and any description are KEGG's general ones. This genome's genes are matched to them by orthology.
Class: Environmental Information Processing > Membrane transport

Gram-negative bacteria secrete a wide range of proteins whose functions include biogenesis of organelles, such as pilli and flagella, nutrient acquisition, virulence, and efflux of drugs and other toxins. Six distinct secretion systems have been shown to mediate protein export through the inner and outer membranes of Gram-negative bacteria. These pathways are highly conserved throughout the Gram-negative bacterial species. In Gram-positive bacteria, secreted proteins are commonly translocated across the single membrane by the Sec pathway or the two-arginine (Tat) pathway.

Genes:
- Tbis_0777: preprotein translocase, SecA subunit [K03070; EC 7.4.2.8]
- Tbis_2703: SecA DEAD domain protein [K03070; EC 7.4.2.8]
- Tbis_2061: preprotein translocase subunit SecD [K03072]
- Tbis_0536: preprotein translocase subunit SecE [K03073]
- Tbis_2060: preprotein translocase subunit SecF [K03074]
- Tbis_1990: preprotein translocase subunit SecG [K03075]
- Tbis_0582: preprotein translocase subunit SecY [K03076]
- Tbis_0978: signal recognition particle protein [K03106; EC 3.6.5.4]
- Tbis_2775: fused signal recognition particle receptor [K03110]
- Tbis_1823: sec-independent protein translocase protein TatA [K03116]
- Tbis_3012: sec-independent protein translocase protein TatB [K03117]
- Tbis_1822: sec-independent protein translocase protein TatC [K03118]
- Tbis_2062: preprotein translocase subunit YajC [K03210]
- Tbis_3593: YidC/Oxa1 family membrane protein insertase [K03217]
- Tbis_1629: SecD/SecF fusion protein [K12257]
